Organism: Quercus lobata. Proteins placed by automatic annotation (unreviewed entries).

Member: alpha-1,3-mannosyl-glycoprotein 2-beta-N-acetylglucosaminyltransferase (EC 2.4.1.101). Genes: QL11p056319 (A0A7N2N0A5), QL11p056323 (A0A7N2N141)
  N(4)-(alpha-D-Man-(1->3)-[alpha-D-Man-(1->3)-[alpha-D-Man-(1->6)]-alpha-D-Man-(1->6)]-beta-D-Man-(1->4)-beta-D-GlcNAc-(1->4)-beta-D-GlcNAc)-L-asparaginyl-[protein] (N-glucan mannose isomer 5A1,2) + UDP-N-acetyl-alpha-D-glucosamine = N(4)-{beta-D-GlcNAc-(1->2)-alpha-D-Man-(1->3)-[alpha-D-Man-(1->3)-[alpha-D-Man-(1->6)]-alpha-D-Man-(1->6)]-beta-D-Man-(1->4)-beta-D-GlcNAc-(1->4)-beta-D-GlcNAc}-L-asparaginyl-[protein] + UDP + H(+) [RHEA:11456]
Member: alpha-1,6-mannosyl-glycoprotein 2-beta-N-acetylglucosaminyltransferase (EC 2.4.1.143). Genes: LOC115987416 (A0A7N2R3K2)
  an N(4)-{beta-D-GlcNAc-(1->2)-alpha-D-Man-(1->3)-[alpha-D-Man-(1->6)]-beta-D-Man-(1->4)-beta-D-GlcNAc-(1->4)-beta-D-GlcNAc}-L-asparaginyl-[protein] + UDP-N-acetyl-alpha-D-glucosamine = N(4)-{beta-D-GlcNAc-(1->2)-alpha-D-Man-(1->3)-[beta-D-GlcNAc-(1->2)-alpha-D-Man-(1->6)]-beta-D-Man-(1->4)-beta-D-GlcNAc-(1->4)-beta-D-GlcNAc}-L-asparaginyl-[protein] + UDP + H(+) [RHEA:12941]
Member: UDP-N-acetylglucosamine--dolichyl-phosphate N-acetylglucosaminephosphotransferase (EC 2.7.8.15). Genes: LOC115953445 (A0A7N2M363)
  a di-trans,poly-cis-dolichyl phosphate + UDP-N-acetyl-alpha-D-glucosamine = an N-acetyl-alpha-D-glucosaminyl-diphospho-di-trans,poly-cis-dolichol + UMP [RHEA:13289]
Member: dolichyl-phosphate beta-D-mannosyltransferase (EC 2.4.1.83). Genes: LOC115974625 (A0A7N2KTJ2)
  a di-trans,poly-cis-dolichyl phosphate + GDP-alpha-D-mannose = a di-trans,poly-cis-dolichyl beta-D-mannosyl phosphate + GDP [RHEA:21184]
Member: dolichyl-diphosphooligosaccharide--protein glycotransferase (EC 2.4.99.18). Genes: LOC115975649 (A0A7N2KWL1), LOC115963304 (A0A7N2MRY5)
  a di-trans,poly-cis-dolichyl diphosphooligosaccharide + L-asparaginyl-[protein] = N(4)-(oligosaccharide-(1->4)-N-acetyl-beta-D-glucosaminyl-(1->4)-N-acetyl-beta-D-glucosaminyl)-L-asparaginyl-[protein] + a di-trans,poly-cis-dolichyl diphosphate + H(+) [RHEA:22980]
Member: GDP-Man:Man2GlcNAc2-PP-dolichol alpha-1,6-mannosyltransferase (EC 2.4.1.257); GDP-Man:Man1GlcNAc2-PP-dolichol alpha-1,3-mannosyltransferase (EC 2.4.1.132). Genes: LOC115949589 (A0A7N2R6F4)
  an alpha-D-Man-(1->3)-beta-D-Man-(1->4)-beta-D-GlcNAc-(1->4)-alpha-D-GlcNAc-diphospho-di-trans,poly-cis-dolichol + GDP-alpha-D-mannose = an alpha-D-Man-(1->3)-[alpha-D-Man-(1->6)]-beta-D-Man-(1->4)-beta-D-GlcNAc-(1->4)-alpha-D-GlcNAc-diphospho-di-trans,poly-cis-dolichol + GDP + H(+) [RHEA:29519]
  a beta-D-Man-(1->4)-beta-D-GlcNAc-(1->4)-alpha-D-GlcNAc-diphospho-di-trans,poly-cis-dolichol + GDP-alpha-D-mannose = an alpha-D-Man-(1->3)-beta-D-Man-(1->4)-beta-D-GlcNAc-(1->4)-alpha-D-GlcNAc-diphospho-di-trans,poly-cis-dolichol + GDP + H(+) [RHEA:29515]
Member: GDP-Man:Man3GlcNAc2-PP-dolichol alpha-1,2-mannosyltransferase (EC 2.4.1.131). Genes: LOC115993722 (A0A7N2R739)
  an alpha-D-Man-(1->3)-[alpha-D-Man-(1->6)]-beta-D-Man-(1->4)-beta-D-GlcNAc-(1->4)-alpha-D-GlcNAc-diphospho-di-trans,poly-cis-dolichol + 2 GDP-alpha-D-mannose = an alpha-D-Man-(1->2)-alpha-D-Man-(1->2)-alpha-D-Man-(1->3)-[alpha-D-Man-(1->6)]-beta-D-Man-(1->4)-beta-D-GlcNAc-(1->4)-alpha-D-GlcNAc-diphospho-di-trans,poly-cis-dolichol + 2 GDP + 2 H(+) [RHEA:29523]
Member: ditrans,polycis-polyprenyl diphosphate synthase [(2E,6E)-farnesyl diphosphate specific] (EC 2.5.1.87). Genes: LOC115967897 (A0A7N2MXG4), LOC115966277 (A0A7N2MZ03)
  n isopentenyl diphosphate + (2E,6E)-farnesyl diphosphate = a di-trans,poly-cis-polyprenyl diphosphate + n diphosphate [RHEA:53008]
Other members. Genes: LOC115970654 (A0A7N2KR95), QL02p015375 (A0A7N2KTC9), QL02p015403 (A0A7N2KTU2), LOC115974912 (A0A7N2KUC1), LOC115975160 (A0A7N2KV15), QL02p031723 (A0A7N2KV73), LOC115975387 (A0A7N2KVC3), LOC115976616 (A0A7N2KZ07), QL02p075296 (A0A7N2L008), LOC115974586 (A0A7N2L1L3), QL02p099301 (A0A7N2L1Z3), LOC115977415 (A0A7N2L220), LOC115977462 (A0A7N2L2N7), LOC115981522 (A0A7N2L8L0), LOC115982966 (A0A7N2LAK6), LOC115978736 (A0A7N2LBE5), QL04p030312 (A0A7N2LDS6), LOC115989709 (A0A7N2LRK6), QL06p013419 (A0A7N2LXB9), QL07p008228 (A0A7N2M2Y7), LOC115952631 (A0A7N2M6Q5), LOC115955470 (A0A7N2MAM2), QL08p026608 (A0A7N2MBW8), LOC115957314 (A0A7N2MCP6), QL09p011216 (A0A7N2MFV3), LOC115959228 (A0A7N2MGQ7), LOC115959055 (A0A7N2MJV1), LOC115963671 (A0A7N2MMK6), QL09p039591 (A0A7N2MMP4), QL10p060201 (A0A7N2MSG3), QL10p048749 (A0A7N2MSP4), LOC115968668 (A0A7N2MWT4), QL11p042736 (A0A7N2MZ57), QL12p001301 (A0A7N2N135), LOC115969849 (A0A7N2N1V5), LOC115972323 (A0A7N2N5M2), LOC115984362 (A0A7N2R2T0), LOC115992925 (A0A7N2R5I5), LOC115955967 (A0A7N2R942), QL11p042537 (A0A7N2RDM0), LOC115969494 (A0A7N2RDR2)

Pathway: protein glycosylation (protein modification) in Quercus lobata.
